Sulfoquinovose metabolism - Telopea speciosissima (New South Wales waratah)
KEGG pathway tss00566
Organism: Telopea speciosissima (New South Wales waratah) (Eukaryotes > Plants > Eudicots > Protea family)
Genes are placed on KEGG's reference pathway by orthology. The organism may not use every step.

[Sulfoquinovosyldiacylglycerol (SQDG) biosynthesis, glucose-1P => SQDG (module M01048, complete in this genome)]
Step 1: D-Glucose 1-phosphate => UDP-glucose. UTP + D-Glucose 1-phosphate <=> Diphosphate + UDP-glucose (R00289, EC 2.7.7.9). Catalysed by UTP---glucose-1-phosphate uridylyltransferase: 122639775.
Step 2: UDP-glucose => UDP-6-sulfoquinovose. UDP-glucose + Sulfite <=> UDP-6-sulfoquinovose + H2O (R05775, EC 3.13.1.1). Catalysed by UDP-sulfoquinovose synthase: 122671312.
Step 3: UDP-6-sulfoquinovose + 1,2-Diacyl-sn-glycerol => Sulfoquinovosyldiacylglycerol. UDP-6-sulfoquinovose + 1,2-Diacyl-sn-glycerol <=> Sulfoquinovosyldiacylglycerol + UDP (R06867). Catalysed by sulfoquinovosyltransferase: 122652676, 122666969.

[Further reactions]
- (2R)-3-Sulfolactate <=> 3-Sulfopyruvate. (2R)-3-Sulfolactate + NAD+ <=> 3-Sulfopyruvate + NADH + H+ (R07136, EC 1.1.1.37). Catalysed by malate dehydrogenase: 122642032, 122659290, 122663721; malate dehydrogenase: 122640805, 122651838, 122657580, 122662027, 122667545.

[Modules complete in this genome]
- Sulfoquinovosyldiacylglycerol (SQDG) biosynthesis, glucose-1P => SQDG (M01048)
